Alanine and Aspartate Metabolism in Kosmotoga olearia TBF 19 5 1
Subsystem of EMBL GEMs Kosmotoga olearia TBF 19 5 1, a genome-scale metabolic model of Kosmotoga olearia TBF 19 5 1. It holds 6 reactions and 7 genes.
The model file names no subsystems; reactions are grouped by the subsystem or pathway that their identifiers have in BiGG, VMH, KEGG or MetaCyc, so a group may be only a fragment of its pathway.

reaction | equation | compartment | EC | gene rule | PMID
Alanine racemase | L-Alanine ⇌ D-Alanine | cytosol | 5.1.1.1 | WP_015868993.1 | -
L-alanine transaminase | 2-Oxoglutarate + L-Alanine ⇌ L-Glutamate + Pyruvate | cytosol | 2.6.1.2 | WP_015868830.1 | -
Aspartate transaminase | 2-Oxoglutarate + L-Aspartate ⇌ L-Glutamate + Oxaloacetate | cytosol | 2.6.1.1 | WP_015868830.1 or WP_015869484.1 or WP_082853916.1 | -
E L-alanine-alpha-keto acid aminotransferase | L-Alanine + Oxaloacetate ⇌ L-Aspartate + Pyruvate | cytosol | 2.6.1.12 | WP_015869486.1 | -
L-aspartase | L-Aspartate → Fumarate + Ammonium | cytosol | 4.3.1.1 | WP_012744910.1 | -
L-asparaginase | L-Asparagine + H2O → L-Aspartate + Ammonium | cytosol | 3.5.1.38 | WP_083763224.1 | -

Genes: WP_015868993.1, WP_015868830.1, WP_083763224.1, WP_012744910.1, WP_015869484.1, WP_082853916.1, WP_015869486.1